Pyrimidine biosynthesis in Gallibacterium anatis UMN179

Genome GCF_000209675.1 (Gammaproteobacteria); 7 of 10 orthologous groups present.

- PyrD, Dihydroorotate dehydrogenase (COG0167; EC 1.3.5.2): UMN179_RS11305 (WP_013747019.1, 338 aa)
- PyrE, Orotate phosphoribosyltransferase (COG0461; EC 2.4.2.10): UMN179_RS05420 (WP_013745883.1, 215 aa)
- PyrF, Orotidine-5'-phosphate decarboxylase (COG0284; EC 4.1.1.23): UMN179_RS03675 (WP_013745546.1, 231 aa)
- Adk, Adenylate kinase (COG0563; EC 2.7.4.3): UMN179_RS02105 (WP_013745248.1, 214 aa)
- PyrH, Uridylate kinase (COG0528; EC 2.7.4.22): UMN179_RS09420 (WP_013746651.1, 242 aa)
- Ndk, Nucleoside diphosphate kinase (COG0105; EC 2.7.4.6): UMN179_RS08670 (WP_013746503.1, 139 aa)
- PyrG, CTP synthase (UTP-ammonia lyase) (COG0504; EC 6.3.4.2): UMN179_RS07015 (WP_013746174.1, 545 aa)
Not found in this genome: PyrB (COG0540), PyrC (COG0418), AllB (COG0044)
